Lipoprotein biosynthesis (N-acyl transfer) in Serinicoccus chungangensis

Class: Protein modification. Proteins placed by automatic annotation (unreviewed entries).

Member: apolipoprotein N-acyltransferase (EC 2.3.1.269). Genes: lnt (AVL62_03965, A0A0W8I748), lnt (AVL62_15665, A0A0W8IIP8)
  N-terminal S-1,2-diacyl-sn-glyceryl-L-cysteinyl-[lipoprotein] + a glycerophospholipid = N-acyl-S-1,2-diacyl-sn-glyceryl-L-cysteinyl-[lipoprotein] + a 2-acyl-sn-glycero-3-phospholipid + H(+) [RHEA:48228]
